Pathway: Histidine metabolism - Nitrosococcus oceani
KEGG pathway noc00340
Organism: Nitrosococcus oceani (Prokaryotes > Bacteria > other Gammaproteobacteria > Nitrosococcus)
Derived from the reference map by orthology, which does not show that the pathway is active here.
Class: Metabolism > Amino acid metabolism

## Histidine biosynthesis, PRPP => histidine (module M00026, complete in this genome)
Step 1: 5-Phospho-alpha-D-ribose 1-diphosphate <=> 1-(5-Phospho-D-ribosyl)-ATP. 1-(5-Phospho-D-ribosyl)-ATP + Diphosphate <=> ATP + 5-Phospho-alpha-D-ribose 1-diphosphate (R01071, EC 2.4.2.17). Catalysed by ATP phosphoribosyltransferase: Noc_2779; ATP phosphoribosyltransferase regulatory subunit: Noc_2586.
Step 2: 1-(5-Phospho-D-ribosyl)-ATP => Phosphoribosyl-AMP. 1-(5-Phospho-D-ribosyl)-ATP + H2O <=> Phosphoribosyl-AMP + Diphosphate (R04035, EC 3.6.1.31). Catalysed by phosphoribosyl-ATP pyrophosphohydrolase: Noc_3056.
Step 3: Phosphoribosyl-AMP => 5-(5-Phospho-D-ribosylaminoformimino)-1-(5-phosphoribosyl)-imidazole-4-carboxamide. Phosphoribosyl-AMP + H2O <=> 5-(5-Phospho-D-ribosylaminoformimino)-1-(5-phosphoribosyl)-imidazole-4-carboxamide (R04037, EC 3.5.4.19). Catalysed by phosphoribosyl-AMP cyclohydrolase: Noc_3055.
Step 4: 5-(5-Phospho-D-ribosylaminoformimino)-1-(5-phosphoribosyl)-imidazole-4-carboxamide <=> N-(5'-Phospho-D-1'-ribulosylformimino)-5-amino-1-(5''-phospho-D-ribosyl)-4-imidazolecarboxamide (R04640, EC 5.3.1.16). Catalysed by phosphoribosylformimino-5-aminoimidazole carboxamide ribotide isomerase: Noc_0258, Noc_3053.
Step 5: N-(5'-Phospho-D-1'-ribulosylformimino)-5-amino-1-(5''-phospho-D-ribosyl)-4-imidazolecarboxamide => D-erythro-1-(Imidazol-4-yl)glycerol 3-phosphate. N-(5'-Phospho-D-1'-ribulosylformimino)-5-amino-1-(5''-phospho-D-ribosyl)-4-imidazolecarboxamide + L-Glutamine <=> D-erythro-1-(Imidazol-4-yl)glycerol 3-phosphate + 1-(5'-Phosphoribosyl)-5-amino-4-imidazolecarboxamide + L-Glutamate (R04558, EC 4.3.2.10). Catalysed by imidazole glycerol-phosphate synthase subunit HisF: Noc_3054; imidazole glycerol-phosphate synthase subunit HisH: Noc_3052.
Step 6: D-erythro-1-(Imidazol-4-yl)glycerol 3-phosphate => 3-(Imidazol-4-yl)-2-oxopropyl phosphate. D-erythro-1-(Imidazol-4-yl)glycerol 3-phosphate <=> 3-(Imidazol-4-yl)-2-oxopropyl phosphate + H2O (R03457, EC 4.2.1.19). Catalysed by imidazoleglycerol-phosphate dehydratase: Noc_3051.
Step 7: 3-(Imidazol-4-yl)-2-oxopropyl phosphate <=> L-Histidinol phosphate. L-Histidinol phosphate + 2-Oxoglutarate <=> 3-(Imidazol-4-yl)-2-oxopropyl phosphate + L-Glutamate (R03243, EC 2.6.1.9). Catalysed by histidinol-phosphate aminotransferase: Noc_0175, Noc_2777.
Step 8: L-Histidinol phosphate => L-Histidinol. Reaction R03013. No gene is listed for this step.
Step 9: L-Histidinol => L-Histidinal. L-Histidinol + NAD+ <=> L-Histidinal + NADH + H+ (R03012, EC 1.1.1.23). Catalysed by histidinol dehydrogenase: Noc_2778.
Step 10: L-Histidinal => L-Histidine. L-Histidinal + H2O + NAD+ <=> L-Histidine + NADH + H+ (R01163, EC 1.1.1.23). Catalysed by histidinol dehydrogenase: Noc_2778.

## Further reactions
  L-Histidine => Hercynine. L-Histidine + 3 S-Adenosyl-L-methionine + H+ <=> Hercynine + 3 S-Adenosyl-L-homocysteine (R01169, EC 2.1.1.44). Catalysed by L-histidine Nalpha-methyltransferase: Noc_2028.
  Imidazole-4-acetaldehyde => Imidazole-4-acetate. Imidazole-4-acetaldehyde + NAD+ + H2O <=> Imidazole-4-acetate + NADH + H+ (R04065, EC 1.2.1.3). Catalysed by aldehyde dehydrogenase (NAD+): Noc_2605.

## Compounds on the reference map, across all species
L-Glutamate; 2-Oxoglutarate; L-Aspartate; 5-Phospho-alpha-D-ribose 1-diphosphate; L-Histidine; Carnosine; Histamine; N-Formimino-L-glutamate; Urocanate; L-Histidinol; N-Formyl-L-aspartate; N-Formyl-L-glutamate; L-Histidinol phosphate; N(pi)-Methyl-L-histidine; beta-Alanyl-N(pi)-methyl-L-histidine; 3-(Imidazol-4-yl)-2-oxopropyl phosphate; L-Histidinal; 1-(5-Phospho-D-ribosyl)-ATP; Phosphoribosyl-AMP; Imidazole-4-acetate; Imidazol-5-yl-pyruvate; N-Formimino-L-aspartate; 4-Imidazolone-5-propanoate; 1-(5-Phosphoribosyl)imidazole-4-acetate; D-erythro-1-(Imidazol-4-yl)glycerol 3-phosphate; 1-(5'-Phosphoribosyl)-5-amino-4-imidazolecarboxamide; 5-(5-Phospho-D-ribosylaminoformimino)-1-(5-phosphoribosyl)-imidazole-4-carboxamide; N-(5'-Phospho-D-1'-ribulosylformimino)-5-amino-1-(5''-phospho-D-ribosyl)-4-imidazolecarboxamide; N-Methylhistamine; Imidazole-4-acetaldehyde; (1-Ribosylimidazole)-4-acetate; 4-Imidazolone-5-acetate; 4-(beta-Acetylaminoethyl)imidazole; Hydantoin-5-propionate; Imidazole lactate; Ergothioneine; Thiourocanic acid; 4-Oxoglutaramate; Hercynine; Methylimidazole acetaldehyde; Methylimidazoleacetic acid; N-Carbamyl-L-glutamate; Isoglutamine; Formylisoglutamine; Dihydrourocanate; S-(Hercyn-2-yl)-L-cysteine S-oxide; gamma-L-Glutamyl-S-(hercyn-2-yl)-L-cysteine S-oxide

## Modules complete in this genome
  Histidine biosynthesis, PRPP => histidine (M00026)

## Related pathways
  Pentose phosphate pathway; Purine metabolism; Alanine, aspartate and glutamate metabolism
